Organism: Candida maltosa Xu316. Proteins placed by automatic annotation (unreviewed entries).

Sub-pathway: (S)-dihydroorotate from bicarbonate
Step 2 of 3: aspartate carbamoyltransferase (EC 2.1.3.2); carbamoyl-phosphate synthase (glutamine-hydrolyzing) (EC 6.3.5.5); carbamoyl-phosphate synthase (ammonia) (EC 6.3.4.16); glutaminase (EC 3.5.1.2). Genes: G210_1402 (M3J7Q7)
  carbamoyl phosphate + L-aspartate = N-carbamoyl-L-aspartate + phosphate + H(+) [RHEA:20013]
  hydrogencarbonate + L-glutamine + 2 ATP + H2O = carbamoyl phosphate + L-glutamate + 2 ADP + phosphate + 2 H(+) [RHEA:18633]
  hydrogencarbonate + NH4(+) + 2 ATP = carbamoyl phosphate + 2 ADP + phosphate + 2 H(+) [RHEA:18029]
  L-glutamine + H2O = L-glutamate + NH4(+) [RHEA:15889]

Sub-pathway: orotate from (S)-dihydroorotate (quinone route)
Step 1 of 1: dihydroorotate dehydrogenase (quinone) (EC 1.3.5.2). Genes: G210_5591 (M3K2X0)
  (S)-dihydroorotate + a quinone = orotate + a quinol [RHEA:30187]

Sub-pathway: UMP from orotate
Step 2 of 2: orotidine-5'-phosphate decarboxylase (EC 4.1.1.23). Genes: G210_5265 (M3K3N3)
  orotidine 5'-phosphate + H(+) = UMP + CO2 [RHEA:11596]

Not placed at a step:
Other members. Genes: G210_3418 (M3J371), G210_0313 (M3K2Q2)

Pathway: UMP biosynthesis via de novo pathway (pyrimidine metabolism) in Candida maltosa Xu316.
